tetrahydrofolate salvage from 5,10-methenyltetrahydrofolate

Organism: Zea mays HP301
Source: MaizeGDB_E2P2_HP301 E2P2 pathway table (computationally predicted pathway/genome database)

Identifier: PWY-6613
Synonyms: folic acid salvage; folate salvage; THF salvage
Pathway class: Folate Biosynthesis
Linked pathways: 5,6,7,8-tetrahydrofolate -> folate polyglutamylation
Evidence in the reference record: experimental

Summary (from the reference record of this pathway):
General Background

Tetrahydrofolate (vitamin B9) and its derivatives, commonly termed folates, are essential cofactors that facilitate the transfer of one-carbon units from donor molecules into important biosynthetic pathways leading to methionine, purine, and pyrimidine biosynthesis. Folates also mediate the interconversion of serine and glycine, play a role in histidine catabolism [PMID 11001804], and in plants are also involved in photorespiration, amino acid metabolism and chloroplastic protein biosynthesis [PMID 11960743] [PMID 12644692].

Folates are abundant in green leaves, and folic acid was initially isolated from a large amount (four tons) of spinach leaves. The name folate is derived from the Latin folium (leaf) [PMID 3067148].

Folates are modified by the addition of glutamate moieties conjugated one to another via a series of γ-glutamyl links to form an oligo-γ-glutamyl tail. The polyglutamylated forms are usually preferred by the enzymes that use folates since the turnover rate of those compounds is markedly increased [PMID 9190084]. In addition, in eukaryotic cells the glutamylated forms of folate facilitate the retention of the vitamin within the cell and its subcellular compartments [PMID 1916088].

tetrahydropteroyl mono-L-glutamate (H4PteGlu1) is merely the parent structure of this large family of coenzymes. Members of the family differ in the oxidation state of the pteridine ring, the character of the one-carbon substituent at the N5 and N10 positions (see folate transformations I), and the number of conjugated glutamate residues (see folate polyglutamylation).

About This Pathway

While plants and many microorganisms can synthesize folate coenzymes by the de novo synthesis pathway (see superpathway of tetrahydrofolate biosynthesis), many of them are also capable of salvaging folate from different varieties, such as the 5,10-methenyl form, or the 5- or 10-formyl forms. This pathway describes the conversion of pre-existing 5,10-methylene-tetrahydrofolate and N10-formyl-tetrahydrofolate to tetrahydrofolate.

As vertebrates are not able to synthesize folate in vivo, they are absolutely dependent on nutritional sources, making folate a vitamin. Food folates exist mainly as the polyglutamylated forms N5-methyl-tetrahydrofolate and N10-formyl-tetrahydrofolate (formyl-H4PteGlun) [PMID 405403]. The polyglutamyl folates are first hydrolyzed to monoglutamate forms by γ-glutamyl hydrolase, and subsequently metabolized into N5-methyl-tetrahydropteroyl mono-L-glutamate. More about that process is found at the pathway glutamate removal from folates.

Insufficient supply of the vitamin in vertebrates leads to anemia in adults, and has been shown to cause neural tube malformation in human embryos [PMID 11744531]. In addition, folate defficiency has been linked to a number of other birth defects, several types of cancer, dementia, affective disorders, Down's syndrom, and serious conditions affecting pregnancy outcome (for a review, see [PMID 11001804]).

Reaction steps:
1. a 5,10-methenyltetrahydrofolate + H2O <=> an N10-formyltetrahydrofolate + H+ (EC 3.5.4.9; METHENYLTHFCYCLOHYDRO-RXN)
   enzyme: methenyltetrahydrofolate cyclohydrolase, encoded by Zm00027ab098880, Zm00027ab212170, Zm00027ab359380
2. an N10-formyltetrahydrofolate + N1-(5-phospho-β-D-ribosyl)glycinamide => a tetrahydrofolate + N2-formyl-N1-(5-phospho-β-D-ribosyl)glycinamide + H+ (EC 2.1.2.2; GART-RXN)
   enzyme: phosphoribosylglycinamide formyltransferase 1, encoded by Zm00027ab082840

Genes (4): Zm00027ab098880, Zm00027ab212170, Zm00027ab359380, Zm00027ab082840
